# Biosynthesis of siderophore group nonribosomal peptides - Stenotrophomonas pavanii
KEGG pathway spaq01053
Organism: Stenotrophomonas pavanii (Prokaryotes > Bacteria > other Gammaproteobacteria > Stenotrophomonas)
Genes are placed on KEGG's reference pathway by orthology. The organism may not use every step.
Only part of this genome's gene assignments is listed here.
Class: Metabolism > Metabolism of terpenoids and polyketides

## Reactions
Chorismate <=> Isochorismate (R01717, EC 5.4.4.2). Catalysed by isochorismate synthase: STNY_R24760.
Isochorismate => (2S,3S)-2,3-Dihydro-2,3-dihydroxybenzoate. Isochorismate + H2O <=> (2S,3S)-2,3-Dihydro-2,3-dihydroxybenzoate + Pyruvate (R03037, EC 3.3.2.1). Catalysed by bifunctional isochorismate lyase / aryl carrier protein: STNY_R24740.
2,3-Dihydroxybenzoate => Enterochelin. 6 ATP + 3 2,3-Dihydroxybenzoate + 3 L-Serine <=> Enterochelin + 6 AMP + 6 Diphosphate (R07644, EC 6.3.2.14). Catalysed by bifunctional isochorismate lyase / aryl carrier protein: STNY_R24740.
